One subsystem of EMBL GEMs Streptomyces ossamyceticus NRRL B 3822, a genome-scale metabolic model of Streptomyces ossamyceticus NRRL B 3822: 3 reactions and 6 genes.
The model file names no subsystems; reactions are grouped by the subsystem or pathway that their identifiers have in BiGG, VMH, KEGG or MetaCyc, so a group may be only a fragment of its pathway.

1. Alcohol dehydrogenase  glycerol  NADP, EC 1.1.1.72
   D-Glyceraldehyde + H+ + Nicotinamide adenine dinucleotide phosphate - reduced => Glycerol + Nicotinamide adenine dinucleotide phosphate  (cytosol)
   Genes: WP_055511343.1 or WP_055514219.1

2. Dihydroxyacetone kinase, EC 2.7.1.29
   ATP + Dihydroxyacetone => ADP + Dihydroxyacetone phosphate + H+  (cytosol)
   Genes: WP_055517450.1

3. D-Glyceraldehyde dehydrogenase, EC 1.2.1.3
   D-Glyceraldehyde + H2O + Nicotinamide adenine dinucleotide => (R)-Glycerate + 2 H+ + Nicotinamide adenine dinucleotide - reduced  (cytosol)
   Genes: WP_055520968.1 or WP_055522271.1 or WP_055524001.1

Genes: WP_055511343.1, WP_055514219.1, WP_055517450.1, WP_055520968.1, WP_055522271.1, WP_055524001.1

Subsystem: Glycerolipid metabolism